Glycine, serine, alanine, and threonine metabolism in Gordonibacter pamelaeae ERR2221387
Subsystem of AGORA2 Gordonibacter pamelaeae ERR2221387, a genome-scale metabolic model of Gordonibacter pamelaeae ERR2221387, version 2.01. It holds 12 reactions and 12 genes.
Reactions are grouped by the subsystem they have in other AGORA2 strains.

- L-aspartate + ATP → 4-Phospho-L-aspartate + ADP in the cytoplasm. aspartate kinase, irreversible, encoded by ERR2221387.contigs.RAST.CDS.395.
- L-Aspartate 4-semialdehyde + NADP+ + phosphate ⇌ 4-Phospho-L-aspartate + H+ + NADPH in the cytoplasm. aspartate-semialdehyde dehydrogenase (EC 1.2.1.11), encoded by ERR2221387.contigs.RAST.CDS.394.
- L-homoserine + NAD+ ⇌ L-Aspartate 4-semialdehyde + H+ + NADH in the cytoplasm. homoserine dehydrogenase (NADH) (EC 1.1.1.3), encoded by ERR2221387.contigs.RAST.CDS.2937.
- L-homoserine + NADP+ ⇌ L-Aspartate 4-semialdehyde + H+ + NADPH in the cytoplasm. homoserine dehydrogenase (NADPH) (EC 1.1.1.3), encoded by ERR2221387.contigs.RAST.CDS.2937.
- ATP + L-homoserine → ADP + H+ + O-phosphonato-L-homoserine(2-) in the cytoplasm. homoserine kinase (EC 2.7.1.39), encoded by ERR2221387.contigs.RAST.CDS.1688.
- H2O + O-phosphonato-L-homoserine(2-) → phosphate + L-threonine in the cytoplasm. Threonine Synthase (EC 4.2.3.1), encoded by ERR2221387.contigs.RAST.CDS.2481.
- L-threonine ⇌ Acetaldehyde + Glycine in the cytoplasm. Threonine Aldolase (EC 4.1.2.5), encoded by ERR2221387.contigs.RAST.CDS.2553.
- L-serine + 5,6,7,8-Tetrahydrofolate ⇌ Glycine + H2O + 5,10-Methylenetetrahydrofolate in the cytoplasm. Glycine Hydroxymethyltransferase, Reversible (EC 2.1.2.1), encoded by ERR2221387.contigs.RAST.CDS.755.
- 2-Oxobutanoate + CoA + NAD+ → CO2 + NADH + Propanoyl-CoA in the cytoplasm. 2-Oxobutanoate Dehydrogenase, Cytosolic, no gene assigned.
- 3-Phospho-D-glycerate + NAD+ ⇌ 3-phosphonatooxypyruvate(3-) + H+ + NADH in the cytoplasm. 3-Phospho-D-glycerateNAD+ 2-oxidoreductase (EC 1.1.1.95), encoded by ERR2221387.contigs.RAST.CDS.1962 or ERR2221387.contigs.RAST.CDS.2304 or ERR2221387.contigs.RAST.CDS.1857.
- 3-phosphonatooxypyruvate(3-) + L-glutamate → 2-Oxoglutarate + O-Phospho-L-serine in the cytoplasm. Phosphoserine Transaminase (EC 2.6.1.52), encoded by ERR2221387.contigs.RAST.CDS.1957.
- H2O + O-Phospho-L-serine → phosphate + L-serine in the cytoplasm. Phosphoserine Phosphatase (L-Serine) (EC 3.1.3.3), encoded by ERR2221387.contigs.RAST.CDS.1027.

Genes: ERR2221387.contigs.RAST.CDS.394, ERR2221387.contigs.RAST.CDS.395, ERR2221387.contigs.RAST.CDS.755, ERR2221387.contigs.RAST.CDS.2937, ERR2221387.contigs.RAST.CDS.1688, ERR2221387.contigs.RAST.CDS.1962, ERR2221387.contigs.RAST.CDS.2304, ERR2221387.contigs.RAST.CDS.1857, ERR2221387.contigs.RAST.CDS.1957, ERR2221387.contigs.RAST.CDS.1027, ERR2221387.contigs.RAST.CDS.2553, ERR2221387.contigs.RAST.CDS.2481